A KEGG organism pathway
Organism: Sphingobium cloacae (Prokaryotes > Bacteria > Alphaproteobacteria > Sphingobium)
Genes are placed on KEGG's reference pathway by orthology. The organism may not use every step.
Only part of this genome's gene assignments is listed here.

Reactions
- Perillyl aldehyde => Perillic acid. Perillyl aldehyde + H2O + NAD+ <=> Perillic acid + NADH + H+ (R06366, EC 1.2.1.3). Catalysed by aldehyde dehydrogenase (NAD+): SCLO_1005420, SCLO_1006760, SCLO_1015380, hqdC (SCLO_6000310).
- Limonene-1,2-epoxide => Limonene-1,2-diol. Limonene-1,2-epoxide + H2O <=> Limonene-1,2-diol (R05784, EC 3.3.2.8). Catalysed by limonene-1,2-epoxide hydrolase: SCLO_3000820.
- (4S)-Limonene-1,2-epoxide => (1R,2R,4S)-Limonene-1,2-diol. (4S)-Limonene-1,2-epoxide + H2O <=> (1R,2R,4S)-Limonene-1,2-diol (R09387, EC 3.3.2.8). Catalysed by limonene-1,2-epoxide hydrolase: SCLO_3000820.

Name of this pathway: Limonene and pinene degradation - Sphingobium cloacae
KEGG pathway sclo00903
Class: Metabolism > Metabolism of terpenoids and polyketides
